# Flagellar assembly - Paracoccus sanguinis
KEGG pathway psan02040
Organism: Paracoccus sanguinis (Prokaryotes > Bacteria > Alphaproteobacteria > Paracoccus)
Projected from a reference pathway through KEGG orthologs, so not all of it need apply to this organism.
Class: Cellular Processes > Cell motility

Genes:
* HGN31_10405: flagellar hook-basal body protein FliE [K02408]
* fliF (HGN31_05935): flagellar M-ring protein FliF [K02409]
* HGN31_11765: flagellar motor switch protein FliG [K02410]
* HGN31_10420: FliI/YscN family ATPase [K02412; EC 7.4.2.8]
* HGN31_05940: flagellar basal body protein FliL [K02415]
* HGN31_10375: hypothetical protein [K02415]
* HGN31_11925: FliM/FliN family flagellar motor switch protein [K02416]
* HGN31_05925: FliM/FliN family flagellar motor switch protein [K02417]
* fliP (HGN31_05920): flagellar type III secretion system pore protein FliP [K02419]
* HGN31_10400: flagellar biosynthetic protein FliQ [K02420]
* HGN31_05970: flagellar biosynthetic protein FliR [K02421]
* HGN31_05965: flagellar biosynthesis protein FlhA [K02400]
* HGN31_05975: flagellar biosynthesis protein FlhB [K02401]
* flgA (HGN31_10385): flagellar basal body P-ring formation protein FlgA [K02386]
* HGN31_10415: FlgB family protein [K02387]
* flgC (HGN31_10410): flagellar basal body rod protein FlgC [K02388]
* HGN31_12530: flagellar basal body rod modification protein [K02389]
* HGN31_06225: flagellar hook-basal body complex protein [K02390]
* HGN31_10395: flagellar hook-basal body complex protein [K02391]
* flgG (HGN31_10390): flagellar basal-body rod protein FlgG [K02392]
* HGN31_10380: flagellar basal body L-ring protein FlgH [K02393]
* HGN31_06210: flagellar basal body P-ring protein FlgI [K02394]
* HGN31_12540: hypothetical protein [K02395]
* flgK (HGN31_06220): flagellar hook-associated protein FlgK [K02396]
* HGN31_06215: flagellar hook protein [K02397]
* HGN31_12550: flagellin [K02406]
* motA (HGN31_05955): flagellar motor stator protein MotA [K02556]
* HGN31_06230: chemotaxis protein MotB [K02557]
* rpoD (HGN31_03335): RNA polymerase sigma factor RpoD [K03086]
